asparagine biosynthesis II

Organism: Streptococcus pneumoniae D39
Source: SPNE373153Cyc 17.0 (computationally predicted pathway/genome database)

Steps:
1. L-aspartate + ammonia + ATP => L-asparagine + diphosphate + AMP (EC 6.3.1.1; ASNSYNA-RXN)
   enzyme: asparagine synthetase AsnA, encoded by asnA (SPD_1768); located in cytoplasm

Genes (1): asnA

Identifier: ASPARAGINESYN-PWY
Synonyms: asparagine - aspartate pathway
Pathway class: Asparagine Biosynthesis
Evidence: computational
